Phosphatidylglycerol biosynthesis in Tilletiopsis washingtonensis

Class: Phospholipid metabolism. Proteins placed by automatic annotation (unreviewed entries).

Sub-pathway: phosphatidylglycerol from CDP-diacylglycerol
Step 1 of 2: CDP-diacylglycerol--glycerol-3-phosphate 1-phosphatidyltransferase (EC 2.7.8.5). Genes: FA09DRAFT_329969 (A0A316Z7P4)
  a CDP-1,2-diacyl-sn-glycerol + sn-glycerol 3-phosphate = a 1,2-diacyl-sn-glycero-3-phospho-(1'-sn-glycero-3'-phosphate) + CMP + H(+) [RHEA:12593]
